NAD(+) biosynthesis in Spirochaeta africana DSM 8902

Class: Cofactor biosynthesis. Proteins placed by automatic annotation (unreviewed entries).

Sub-pathway: iminoaspartate from L-aspartate (oxidase route)
Step 1 of 1: L-aspartate oxidase (EC 1.4.3.16). Genes: Spiaf_2831 (H9UMW2)
  L-aspartate + O2 = iminosuccinate + H2O2 [RHEA:25876]

Sub-pathway: nicotinate D-ribonucleotide from nicotinate
Step 1 of 1: nicotinate phosphoribosyltransferase (EC 6.3.4.21). Genes: Spiaf_1106 (H9UI50)
  5-phospho-alpha-D-ribose 1-diphosphate + nicotinate + ATP + H2O = nicotinate beta-D-ribonucleotide + ADP + phosphate + diphosphate [RHEA:36163]

Sub-pathway: nicotinate D-ribonucleotide from quinolinate
Step 1 of 1: nicotinate-nucleotide diphosphorylase (carboxylating) (EC 2.4.2.19). Genes: Spiaf_2833 (H9UMW4)
  nicotinate beta-D-ribonucleotide + CO2 + diphosphate = quinolinate + 5-phospho-alpha-D-ribose 1-diphosphate + 2 H(+) [RHEA:12733]

Sub-pathway: deamido-NAD(+) from nicotinate D-ribonucleotide
Step 1 of 1: nicotinate-nucleotide adenylyltransferase (EC 2.7.7.18); bis(5'-nucleosyl)-tetraphosphatase (symmetrical) (EC 3.6.1.41). Genes: nadD (Spiaf_1881, H9UK92)
  nicotinate beta-D-ribonucleotide + ATP + H(+) = deamido-NAD(+) + diphosphate [RHEA:22860]
  P(1),P(4)-bis(5'-adenosyl) tetraphosphate + H2O = 2 ADP + 2 H(+) [RHEA:24252]

Sub-pathway: NAD(+) from deamido-NAD(+) (L-Gln route)
Step 1 of 1: NAD(+) synthase (glutamine-hydrolyzing) (EC 6.3.5.1). Genes: nadE (Spiaf_2805, H9UMT6)
  deamido-NAD(+) + L-glutamine + ATP + H2O = L-glutamate + AMP + diphosphate + NAD(+) + H(+) [RHEA:24384]

Not placed at a step:
Other members. Genes: Spiaf_2832 (H9UMW3)
